Trans-cinnamate biosynthesis in Prunus persica

Class: Phenylpropanoid metabolism. Proteins placed by automatic annotation (unreviewed entries).

Sub-pathway: trans-cinnamate from L-phenylalanine
Step 1 of 1: phenylalanine ammonia-lyase (EC 4.3.1.24); phenylalanine/tyrosine ammonia-lyase (EC 4.3.1.25). Genes: PAL (H6SV52), PRUPE_6G235400 (M5W8G6), PRUPE_6G104500 (A0A251NN92), PRUPE_2G211800 (A0A251QJ28)
  L-phenylalanine = (E)-cinnamate + NH4(+) [RHEA:21384]

Not placed at a step:
Other members. Genes: PRUPE_2G211800 (A0A251QJ91)
